MapMan bin: Cell wall organisation > lignin > monolignol biosynthesis > Cyt-P450 hydroxylase electron supply > NADPH:cytochrome P450 reductase (CPR)
Species: Brassica oleracea
Database: MapMan bin assignment (PLAZA 5.0)
Identifier: 21.6.1.10.1
Parent bin: Cell wall organisation > lignin > monolignol biosynthesis > Cyt-P450 hydroxylase electron supply

Genes assigned to this bin (6):
BolC1t00875H, BolC1t01910H, BolC1t01911H, BolC3t21193H, BolC7t45855H, BolC7t46229H
